Valine, leucine and isoleucine biosynthesis - Dolichospermum sp. UHCC 0315A
KEGG pathway dou00290
Organism: Dolichospermum sp. UHCC 0315A (Prokaryotes > Bacteria > Cyanobacteriota > Dolichospermum)
Derived from the reference map by orthology, which does not show that the pathway is active here.
Class: Metabolism > Amino acid metabolism

[Valine/isoleucine biosynthesis, pyruvate => valine / 2-oxobutanoate => isoleucine (module M00019, complete in this genome)]
(1) Pyruvate => (S)-2-Acetolactate. (S)-2-Acetolactate + CO2 <=> 2 Pyruvate (R00226, EC 2.2.1.6). Catalysed by acetolactate synthase I/II/III large subunit: alsS (BMF77_00637), ilvB (BMF77_03321); acetolactate synthase I/III small subunit: ilvH (BMF77_02837).
(2) (S)-2-Acetolactate <=> 3-Hydroxy-3-methyl-2-oxobutanoic acid (R05071, EC 1.1.1.86). Catalysed by ketol-acid reductoisomerase: ilvC (BMF77_00673).
(3) 3-Hydroxy-3-methyl-2-oxobutanoic acid <=> (R)-2,3-Dihydroxy-3-methylbutanoate. (R)-2,3-Dihydroxy-3-methylbutanoate + NADP+ <=> 3-Hydroxy-3-methyl-2-oxobutanoic acid + NADPH + H+ (R04440, EC 1.1.1.86). Catalysed by ketol-acid reductoisomerase: ilvC.
  Alternative to steps 2-3: (S)-2-Acetolactate => (R)-2,3-Dihydroxy-3-methylbutanoate. (R)-2,3-Dihydroxy-3-methylbutanoate + NADP+ <=> (S)-2-Acetolactate + NADPH + H+ (R04439, EC 1.1.1.86). Catalysed by ketol-acid reductoisomerase: ilvC.
(4) (R)-2,3-Dihydroxy-3-methylbutanoate => 3-Methyl-2-oxobutanoic acid. (R)-2,3-Dihydroxy-3-methylbutanoate <=> 3-Methyl-2-oxobutanoic acid + H2O (R04441, EC 4.2.1.9). Catalysed by dihydroxy-acid dehydratase: ilvD (BMF77_02528).
(5) 3-Methyl-2-oxobutanoic acid => L-Valine. L-Valine + 2-Oxoglutarate <=> 3-Methyl-2-oxobutanoic acid + L-Glutamate (R01214, EC 2.6.1.42). Catalysed by branched-chain amino acid aminotransferase: ilvE_1 (BMF77_00658).
(6) New starting compound: 2-Oxobutanoate => (S)-2-Aceto-2-hydroxybutanoate. Pyruvate + 2-Oxobutanoate <=> (S)-2-Aceto-2-hydroxybutanoate + CO2 (R08648, EC 2.2.1.6). Catalysed by acetolactate synthase I/II/III large subunit: alsS, ilvB; acetolactate synthase I/III small subunit: ilvH.
(7) (S)-2-Aceto-2-hydroxybutanoate <=> (R)-3-Hydroxy-3-methyl-2-oxopentanoate (R05069, EC 1.1.1.86). Catalysed by ketol-acid reductoisomerase: ilvC.
(8) (R)-3-Hydroxy-3-methyl-2-oxopentanoate <=> (R)-2,3-Dihydroxy-3-methylpentanoate. (R)-2,3-Dihydroxy-3-methylpentanoate + NADP+ <=> (R)-3-Hydroxy-3-methyl-2-oxopentanoate + NADPH + H+ (R05068, EC 1.1.1.86). Catalysed by ketol-acid reductoisomerase: ilvC.
(9) (R)-2,3-Dihydroxy-3-methylpentanoate => (S)-3-Methyl-2-oxopentanoic acid. (R)-2,3-Dihydroxy-3-methylpentanoate <=> (S)-3-Methyl-2-oxopentanoic acid + H2O (R05070, EC 4.2.1.9). Catalysed by dihydroxy-acid dehydratase: ilvD.
(10) (S)-3-Methyl-2-oxopentanoic acid => L-Isoleucine. L-Isoleucine + 2-Oxoglutarate <=> (S)-3-Methyl-2-oxopentanoic acid + L-Glutamate (R02199, EC 2.6.1.42). Catalysed by branched-chain amino acid aminotransferase: ilvE_1.

[Leucine biosynthesis, 2-oxoisovalerate => 2-oxoisocaproate (module M00432, complete in this genome)]
(1) 3-Methyl-2-oxobutanoic acid + Acetyl-CoA => alpha-Isopropylmalate. alpha-Isopropylmalate + CoA <=> Acetyl-CoA + 3-Methyl-2-oxobutanoic acid + H2O (R01213, EC 2.3.3.13). Catalysed by 2-isopropylmalate synthase: leuA_1 (BMF77_02161), cimA (BMF77_02882).
(2) alpha-Isopropylmalate <=> (2R,3S)-3-Isopropylmalate. alpha-Isopropylmalate <=> 2-Isopropylmaleate + H2O (R03968, EC 4.2.1.33). Catalysed by 3-isopropylmalate/(R)-2-methylmalate dehydratase large subunit: leuC (BMF77_03692); 3-isopropylmalate/(R)-2-methylmalate dehydratase small subunit: leuD1 (BMF77_03691). Then: (2R,3S)-3-Isopropylmalate <=> 2-Isopropylmaleate + H2O (R04001, EC 4.2.1.33). Catalysed by 3-isopropylmalate/(R)-2-methylmalate dehydratase large subunit: leuC; 3-isopropylmalate/(R)-2-methylmalate dehydratase small subunit: leuD1.
(3) (2R,3S)-3-Isopropylmalate => 4-Methyl-2-oxopentanoate. (2R,3S)-3-Isopropylmalate + NAD+ <=> (2S)-2-Isopropyl-3-oxosuccinate + NADH + H+ (R04426, EC 1.1.1.85). Catalysed by 3-isopropylmalate dehydrogenase: leuB_1 (BMF77_01382). Then: 4-Methyl-2-oxopentanoate + CO2 <=> (2S)-2-Isopropyl-3-oxosuccinate (R01652). Non-enzymatic.

[Isoleucine biosynthesis, pyruvate => 2-oxobutanoate (module M00535, partly present)]
(1) Pyruvate => (R)-2-Methylmalate. Reaction R07399. No gene is listed for this step.
(2) (R)-2-Methylmalate => 2-Methylmaleate. (R)-2-Methylmalate <=> 2-Methylmaleate + H2O (R03896, EC 4.2.1.35). Catalysed by 3-isopropylmalate/(R)-2-methylmalate dehydratase large subunit: leuC; 3-isopropylmalate/(R)-2-methylmalate dehydratase small subunit: leuD1.
(3) 2-Methylmaleate => D-erythro-3-Methylmalate. 2-Methylmaleate + H2O <=> D-erythro-3-Methylmalate (R03898, EC 4.2.1.35). Catalysed by 3-isopropylmalate/(R)-2-methylmalate dehydratase large subunit: leuC; 3-isopropylmalate/(R)-2-methylmalate dehydratase small subunit: leuD1.
(4) D-erythro-3-Methylmalate => 2-Oxobutanoate. 2-Oxobutanoate + CO2 + NADH + H+ <=> D-erythro-3-Methylmalate + NAD+ (R00994, EC 1.1.1.85). Catalysed by 3-isopropylmalate dehydrogenase: leuB_1.

[Further reactions]
  L-Threonine => 2-Oxobutanoate. L-Threonine <=> 2-Oxobutanoate + Ammonia (R00996, EC 4.3.1.19). Catalysed by threonine dehydratase: ilvA (BMF77_04742).
  3-Methyl-2-oxobutanoic acid <=> L-Valine. L-Valine + Pyruvate <=> 3-Methyl-2-oxobutanoic acid + L-Alanine (R01215, EC 2.6.1.66). Catalysed by valine--pyruvate aminotransferase: avtA (BMF77_03050).
  L-Leucine <=> 4-Methyl-2-oxopentanoate. L-Leucine + 2-Oxoglutarate <=> 4-Methyl-2-oxopentanoate + L-Glutamate (R01090, EC 2.6.1.42). Catalysed by branched-chain amino acid aminotransferase: ilvE_1.

[Modules complete in this genome]
  Valine/isoleucine biosynthesis, pyruvate => valine / 2-oxobutanoate => isoleucine (M00019)
  Isoleucine biosynthesis, threonine => 2-oxobutanoate => isoleucine (M00570)
  Leucine biosynthesis, 2-oxoisovalerate => 2-oxoisocaproate (M00432)
